Phytohormone action > signalling peptides
Solanum tuberosum, MapMan bin assignment (PLAZA 5.0)

Identifier: 11.10
Parent bin: Phytohormone action
Child terms with annotated genes: Phytohormone action > signalling peptides > NCRP (non-cysteine-rich-peptide) category (96); Phytohormone action > signalling peptides > CRP (cysteine-rich-peptide) category (88)

Phytohormone action > signalling peptides > NCRP (non-cysteine-rich-peptide) category (96):
LOC102578294, LOC102580265, LOC102582266, LOC102582517, LOC102582824, LOC102583332, LOC102583659, LOC102586237, LOC102586596, LOC102586868, LOC102586983, LOC102587807, LOC102588145, LOC102588186, LOC102589836, LOC102590576, LOC102590832, LOC102591904, LOC102591961, LOC102593180, LOC102593302, LOC102593476, LOC102594596, LOC102594843, LOC102596131,
LOC102596380, LOC102597241, LOC102597896, LOC102598321, LOC102598363, LOC102598639, LOC102598678, LOC102599130, LOC102600097, LOC102600451, LOC102602566, LOC102602831, LOC102603149, LOC102604191, LOC107058203, PGSC0003DMG400000697, PGSC0003DMG400000830, PGSC0003DMG400001064, PGSC0003DMG400001471, PGSC0003DMG400002141, PGSC0003DMG400003065, PGSC0003DMG400003311, PGSC0003DMG400004191, PGSC0003DMG400004801, PGSC0003DMG400004941,
PGSC0003DMG400005703, PGSC0003DMG400006357, PGSC0003DMG400006400, PGSC0003DMG400006901, PGSC0003DMG400007123, PGSC0003DMG400008333, PGSC0003DMG400013361, PGSC0003DMG400013670, PGSC0003DMG400014581, PGSC0003DMG400014649, PGSC0003DMG400014874, PGSC0003DMG400014879, PGSC0003DMG400014880, PGSC0003DMG400015401, PGSC0003DMG400015814, PGSC0003DMG400016874, PGSC0003DMG400017624, PGSC0003DMG400019660, PGSC0003DMG400019979, PGSC0003DMG400020669, PGSC0003DMG400020670, PGSC0003DMG400020671, PGSC0003DMG400020672, PGSC0003DMG400020673, PGSC0003DMG400020674,
PGSC0003DMG400020677, PGSC0003DMG400020678, PGSC0003DMG400020687, PGSC0003DMG400023192, PGSC0003DMG400023269, PGSC0003DMG400024522, PGSC0003DMG400024991, PGSC0003DMG400025738, PGSC0003DMG400026072, PGSC0003DMG400026083, PGSC0003DMG400028013, PGSC0003DMG400028609, PGSC0003DMG400028838, PGSC0003DMG400029662, PGSC0003DMG400030388, PGSC0003DMG400031500, PGSC0003DMG400031737, PGSC0003DMG400033120, PGSC0003DMG400042474, PGSC0003DMG401011559, PGSC0003DMG402012433

Phytohormone action > signalling peptides > CRP (cysteine-rich-peptide) category (88):
- PGSC0003DMG400004934
- LOC102594765 (peamaclein)
- PGSC0003DMG400025030
- LOC102588340 (peamaclein-like)
- PGSC0003DMG400024379
- LOC102581871 (protein RALF-like 33)
- LOC102600777 (rapid alkalinization factor)
- PGSC0003DMG400019902
- LOC102602186 (receptor-like protein kinase FERONIA)
- LOC102594762 (GPI-anchored protein LORELEI)
- LOC102583506 (gibberellin-regulated protein 10-like)
- LOC102604283 (receptor-like protein kinase HERK 1)
- PGSC0003DMG400001194
- LOC102602866 (gibberellin-regulated protein 3-like)
- LOC102579370 (probable receptor-like protein kinase At4g39110)
- LOC107062921 (protein RALF-like 19)
- PGSC0003DMG400003996
- LOC102579834 (EPIDERMAL PATTERNING FACTOR-like protein 5)
- PGSC0003DMG400026867
- LOC102600781 (gibberellin-regulated protein 6)
- LOC102599648 (gibberellin-regulated protein 11-like)
- PGSC0003DMG400034420
- PGSC0003DMG400007864
- LOC102580617 (EPIDERMAL PATTERNING FACTOR-like protein 9)
- LOC102589718 (gibberellin-regulated protein 11-like)
- LOC102595907 (LRR receptor-like serine/threonine-protein kinase ERECTA)
- LOC102586393 (gibberellin-regulated protein 9-like)
- PGSC0003DMG400002490
- PGSC0003DMG400016161
- LOC102592370 (receptor-like protein kinase HERK 1)
- LOC102580184 (egg cell-secreted protein 1.2-like)
- LOC102596090 (EPIDERMAL PATTERNING FACTOR-like protein 1)
- LOC102599226 (peamaclein-like)
- PGSC0003DMG400010012
- PGSC0003DMG400001369
- PGSC0003DMG400040066
- LOC102583776 (GPI-anchored protein LORELEI-like)
- LOC102598368 (receptor-like protein kinase THESEUS 1)
- LOC102598189 (probable receptor-like protein kinase At1g30570)
- PGSC0003DMG400007299
- LOC102604914 (probable receptor-like protein kinase At5g24010)
- PGSC0003DMG400012465
- LOC102589331 (receptor-like protein kinase HERK 1)
- LOC102581791 (EPIDERMAL PATTERNING FACTOR-like protein 2)
- LOC102588973 (gibberellin-regulated protein 1-like)
- LOC102600225 (EPIDERMAL PATTERNING FACTOR-like protein 4)
- LOC102587702 (receptor-like protein kinase HERK 1)
- PGSC0003DMG400030926
- PGSC0003DMG400043836
- PGSC0003DMG400001227
- PGSC0003DMG402027015
- LOC102590578 (protein RALF-like 34)
- LOC102606173 (stigma-specific STIG1-like protein 4)
- LOC102582561 (receptor-like protein kinase ANXUR1)
- LOC102599081 (piriformospora indica-insensitive protein 2-like)
- PGSC0003DMG400016995
- PGSC0003DMG400021669
- LOC102586020 (probable receptor-like protein kinase At5g24010)
- PGSC0003DMG402019252
- PGSC0003DMG400024665
- PGSC0003DMG400020111
- PGSC0003DMG400001226
- PGSC0003DMG400016438
- LOC102579134 (receptor-like protein kinase HERK 1)
- LOC102601801 (GPI-anchored protein LORELEI)
- LOC102603432 (protein GAST1-like)
- PGSC0003DMG400003995
- LOC102585629 (gibberellin-regulated protein 6-like)
- LOC102606389 (receptor-like protein kinase HERK 1)
- LOC102601853 (receptor-like protein kinase FERONIA)
- LOC102591778 (EPIDERMAL PATTERNING FACTOR-like protein 2)
- LOC102578496 (snakin-1-like)
- LOC102596273 (protein TOO MANY MOUTHS)
- PGSC0003DMG400007307
- LOC102582131 (snakin-2-like)
- LOC107060803 (protein RALF-like 22)
- LOC102588598 (protein EPIDERMAL PATTERNING FACTOR 2-like)
- PGSC0003DMG400007032
- LOC102588417 (receptor-like protein kinase FERONIA)
- LOC102599469 (protein TOO MANY MOUTHS)
- LOC102605674 (receptor-like protein kinase FERONIA)
- PGSC0003DMG400021488
- LOC102586248 (protein RSI-1)
- PGSC0003DMG400013733
- LOC102591621 (protein RALF-like 32)
- LOC102596871 (receptor-like protein kinase HERK 1)
- LOC102580989 (receptor-like protein kinase HERK 1)
- LOC102599209 (rapid alkalinization factor)
